EMBL GEMs Anaerotignum neopropionicum DSM 3847: Glycine and Serine Metabolism
Organism: Anaerotignum neopropionicum DSM 3847
9 reactions and 13 genes.
The model file names no subsystems; reactions are grouped by the subsystem or pathway that their identifiers have in BiGG, VMH, KEGG or MetaCyc, so a group may be only a fragment of its pathway.

reaction | equation | compartment | EC | gene rule | PMID
Glycerate kinase | ATP + (R)-Glycerate → D-Glycerate 2-phosphate + ADP + H+ | cytosol | 2.7.1.31 | WP_066085856.1 | -
Phosphoglycerate dehydrogenase | 3-Phospho-D-glycerate + Nicotinamide adenine dinucleotide → 3-Phosphohydroxypyruvate + H+ + Nicotinamide adenine dinucleotide - reduced | cytosol | 1.1.1.95 | WP_066083322.1 or WP_066087694.1 or WP_066087702.1 | -
Phosphoserine transaminase | 3-Phosphohydroxypyruvate + L-Glutamate → 2-Oxoglutarate + O-Phospho-L-serine | cytosol | 2.6.1.52 | WP_066083320.1 | -
Phosphoserine phosphatase (L-serine) | H2O + O-Phospho-L-serine → Phosphate + L-Serine | cytosol | 3.1.3.3 | WP_066089265.1 | -
Glycine hydroxymethyltransferase, reversible | L-Serine + 5,6,7,8-Tetrahydrofolate ⇌ Glycine + H2O + 5,10-Methylenetetrahydrofolate | cytosol | 2.1.2.1 | WP_066086264.1 | -
Glycine C-acetyltransferase | Acetyl-CoA + Glycine ⇌ L-2-Amino-3-oxobutanoate + Coenzyme A | cytosol | 2.3.1.37 | WP_066084233.1 | -
L-serine deaminase | L-Serine → Ammonium + Pyruvate | cytosol | 4.3.1.19 | WP_066088522.1 or (WP_066087131.1 and WP_066087433.1) | -
D-serine deaminase | D-Serine → Ammonium + Pyruvate | cytosol | 4.3.1.18 | WP_066088874.1 | -
L-threonine dehydrogenase | Nicotinamide adenine dinucleotide + L-Threonine → L-2-Amino-3-oxobutanoate + H+ + Nicotinamide adenine dinucleotide - reduced | cytosol | 1.1.1.103 | WP_066087202.1 | -